Ubiquinone biosynthesis in Histophilus somni 2336

Genome GCF_000019405.1 (Gammaproteobacteria); 7 of 9 orthologous groups present.

- UbiC, Chorismate lyase (COG3161; EC 4.1.3.40): HSM_RS00080 (WP_011608302.1, 167 aa)
  chorismate = 4-hydroxybenzoate + pyruvate
- UbiA, 4-hydroxybenzoate polyprenyltransferase (COG0382; EC 2.5.1.39): HSM_RS00125 (WP_012341121.1, 286 aa)
  an all-trans-polyprenyl diphosphate + 4-hydroxybenzoate = a 4-hydroxy-3-(all-trans-polyprenyl)benzoate + diphosphate
- UbiD, 3-polyprenyl-4-hydroxybenzoate decarboxylase catalytic subunit (COG0043; EC 4.1.1.98): HSM_RS03970 (WP_012341593.1, 491 aa)
  a 4-hydroxy-3-(all-trans-polyprenyl)benzoate + H(+) = a 2-(all-trans-polyprenyl)phenol + CO2
- UbiX, 3-polyprenyl-4-hydroxybenzoate decarboxylase partner subunit (COG0163; EC 2.5.1.129): HSM_RS07170 (WP_041604193.1, 195 aa)
  dimethylallyl phosphate + FMNH2 = prenylated FMNH2 + phosphate
- UbiH, 2-polyprenyl-6-methoxyphenol hydroxylase (COG0654; EC 1.14.13.240): HSM_RS05640 (WP_012340277.1, 391 aa), HSM_RS05645 (WP_012340278.1, 399 aa), HSM_RS08100 (WP_012340713.1, 388 aa)
  a 2-(all-trans-polyprenyl)phenol + NADPH + O2 + H(+) = a 3-(all-trans-polyprenyl)benzene-1,2-diol + NADP(+) + H2O
- AarF, Probable protein kinase of UbiI (COG0661): HSM_RS08535 (WP_041605323.1, 544 aa)
- UbiG, 2-polyprenyl-6-hydroxyphenol methylase (COG2227; EC 2.1.1.222): HSM_RS08130 (WP_012340716.1, 238 aa)
  a 3-(all-trans-polyprenyl)benzene-1,2-diol + S-adenosyl-L-methionine = a 2-methoxy-6-(all-trans-polyprenyl)phenol + S-adenosyl-L-homocysteine + H(+)
Not found in this genome: COQ7 (COG2941), COQ4 (COG5031)
